One subsystem of AGORA2 Haemophilus pittmaniae HK 85, a genome-scale metabolic model of Haemophilus pittmaniae HK 85, version 2.01: 10 reactions and 10 genes.
Reactions are grouped by the subsystem they have in other AGORA2 strains.

1. 3-deoxy-D-arabino-heptulosonate 7-phosphate synthetase, EC 4.1.2.15
   D-Erythrose 4-phosphate + H2O + Phosphoenolpyruvate => 2-Dehydro-3-deoxy-D-arabino-heptonate 7-phosphate + phosphate  (cytoplasm)
   Genes: unknown genes and HMPREF9952_RS05335

2. 3-dehydroquinate synthase, EC 4.2.3.4
   2-Dehydro-3-deoxy-D-arabino-heptonate 7-phosphate => 3-Dehydroquinate + phosphate  (cytoplasm)
   Genes: HMPREF9952_RS03155

3. 3-dehydroquinate dehydratase, irreversible, EC 4.2.1.10
   3-Dehydroquinate => 3-Dehydroshikimate + H2O  (cytoplasm)
   Genes: HMPREF9952_RS03960

4. shikimate dehydrogenase, EC 1.1.1.25
   3-Dehydroshikimate + H+ + NADPH <=> NADP+ + Shikimate  (cytoplasm)
   Genes: HMPREF9952_RS03330

5. shikimate kinase, EC 2.7.1.71
   ATP + Shikimate => ADP + H+ + Shikimate 5-phosphate  (cytoplasm)
   Genes: HMPREF9952_RS03150

6. 3-phosphoshikimate 1-carboxyvinyltransferase, EC 2.5.1.19
   Phosphoenolpyruvate + Shikimate 5-phosphate <=> 5-O-(1-Carboxyvinyl)-3-phosphoshikimate + phosphate  (cytoplasm)
   Genes: HMPREF9952_RS07920

7. chorismate synthase, EC 4.2.3.5
   5-O-(1-Carboxyvinyl)-3-phosphoshikimate => chorismate + phosphate  (cytoplasm)
   Genes: HMPREF9952_RS07625

8. L-arogenate:2-oxoglutarate aminotransferase, EC 2.6.1.57
   L-Arogenate + Oxaloacetate <=> L-aspartate + Prephenate  (cytoplasm)
   Genes: HMPREF9952_RS08635

9. prephenate dehydratase, EC 4.2.1.51
   H+ + Prephenate => CO2 + H2O + keto-phenylpyruvate  (cytoplasm)
   Genes: HMPREF9952_RS07485

10. Phenylalanine Transaminase, EC 2.6.1.1, 2.6.1.42, 2.6.1.5, 2.6.1.57, 2.6.1.58, 2.6.1.9
   2-Oxoglutarate + L-phenylalanine <=> L-glutamate + keto-phenylpyruvate  (cytoplasm)
   Genes: HMPREF9952_RS07075 and HMPREF9952_RS08635

Genes: HMPREF9952_RS07625, HMPREF9952_RS05335, HMPREF9952_RS03155, HMPREF9952_RS03960, HMPREF9952_RS08635, HMPREF9952_RS07075, HMPREF9952_RS07485, HMPREF9952_RS07920, HMPREF9952_RS03330, HMPREF9952_RS03150

Subsystem: Phenylalanine metabolism